Iron-sulfur cluster biosynthesis in Achromobacter anxifer

Class: Cofactor biosynthesis. Proteins placed by automatic annotation (unreviewed entries).

Member: cysteine desulfurase (EC 2.8.1.7). Genes: iscS (LMG26858_00940, A0A6S7C761)
  (sulfur carrier)-H + L-cysteine = (sulfur carrier)-SH + L-alanine [RHEA:43892]
